Organism: Populus trichocarpa
Source: PoplarCyc Gramene table (computationally predicted pathway/genome database)

Steps:
1. GMP + H2O => guanosine + phosphate (EC 3.1.3.5)
   enzyme: 5'-nucleotidase, encoded by GDPS-51301, GDPS-51250, GDPS-46091, GDPS-49494, GDPS-48224, GDPS-52772, GDPS-50648, GDPS-49977, GDPS-52773, GDPS-53458, GDPS-51518, GDPS-46088, GDPS-48134
2. H+ + H2O + guanosine => ammonium + xanthosine (EC 3.5.4.15)
   no enzyme is linked to this step in the database
3. xanthosine + H2O => D-ribofuranose + xanthine (EC 3.2.2.1)
   no enzyme is linked to this step in the database
4. xanthine + NAD+ + H2O <=> urate + NADH + H+ (EC 1.17.1.4)
   enzyme: xanthine dehydrogenase, encoded by GDPS-50369

Genes (14): GDPS-51301, GDPS-51250, GDPS-46091, GDPS-49494, GDPS-48224, GDPS-52772, GDPS-50648, GDPS-49977, GDPS-52773, GDPS-53458, GDPS-51518, GDPS-46088, GDPS-48134, GDPS-50369

Pathway name: guanosine nucleotides degradation I

Identifier: PWY-6607
Pathway class: Guanosine Nucleotide Degradation
Evidence in the reference record: computational

Summary (from the reference record of this pathway):
General Background The distinction between nucleoside degradation and salvage is not always straight forward. A general rule is that degradation pathways start with the nucleotide forms and convert them to simpler forms, eventually leading to complete mineralization, while salvage pathways start with either the nucleoside or the free base form, and convert those to the nucleotide forms. Nucleotide recycling is achieved by a combination of both types - a nucleotide is partially degraded via a degradation pathway, but the products are shuttled into a salvage pathway rather then towrds complete mineralization. About This Pathway In most plants, purine nucleotides are completely degraded to CO2 and ammonia via the ureides S-allantoin and allantoate. This degradation proceeds via the intermediates xanthine and urate. The initial step of GMP degradation in this pathway is the conversion of GMP to guanosine, which is degraded to xanthine via xanthosine. A different route from guanosine to xanthine is described in pathway guanosine nucleotides degradation II. Studies in tea leaves and cultured Catharanthus roseus cells showed that guanosine deaminase activity was much higher than that of guanine deaminase, indicating that degradation of GMP via the pathway depicted here is likely to be the major route in this plant. However, the guanosine deaminase enzymatic activity has not been reported from other sources. Regardless of the exact steps leading to its formation, xanthine is converted to urate by xanthine dehydrogenase [PMID 14726515], and the latter is converted to S-allantoin as described in urate degradation to allantoin.
